A KEGG organism pathway
Organism: Acromyrmex echinatior (Panamanian leafcutter ant) (Eukaryotes > Animals > Insects > Hymenoptera)
The steps and any description are KEGG's general ones. This genome's genes are matched to them by orthology.

## Reaction sequence 1
1. Pantothenate => D-4'-Phosphopantothenate. ATP + Pantothenate <=> ADP + D-4'-Phosphopantothenate (R03018, EC 2.7.1.33). Catalysed by type II pantothenate kinase: fbl (105148170).
2. D-4'-Phosphopantothenate => (R)-4'-Phosphopantothenoyl-L-cysteine. ATP + D-4'-Phosphopantothenate + L-Cysteine <=> AMP + Diphosphate + (R)-4'-Phosphopantothenoyl-L-cysteine (R04230, EC 6.3.2.51). Catalysed by phosphopantothenate---cysteine ligase (ATP): Ppcs (105147096).
3. (R)-4'-Phosphopantothenoyl-L-cysteine => Pantetheine 4'-phosphate. (R)-4'-Phosphopantothenoyl-L-cysteine <=> Pantetheine 4'-phosphate + CO2 (R03269, EC 4.1.1.36). Catalysed by phosphopantothenoylcysteine decarboxylase: Ppcdc (105144306).
4. Pantetheine 4'-phosphate <=> Dephospho-CoA. ATP + Pantetheine 4'-phosphate <=> Diphosphate + Dephospho-CoA (R03035, EC 2.7.7.3). Catalysed by phosphopantetheine adenylyltransferase / dephospho-CoA kinase: Ppat-Dpck (105154638).
5. Dephospho-CoA => CoA. ATP + Dephospho-CoA <=> ADP + CoA (R00130, EC 2.7.1.24). Catalysed by phosphopantetheine adenylyltransferase / dephospho-CoA kinase: Ppat-Dpck.

## Reaction sequence 2
1. Uracil <=> 5,6-Dihydrouracil. 5,6-Dihydrouracil + NADP+ <=> Uracil + NADPH + H+ (R00978, EC 1.3.1.2). Catalysed by dihydropyrimidine dehydrogenase (NADP+): su(r) (105155075).
2. 5,6-Dihydrouracil => 3-Ureidopropionate. 5,6-Dihydrouracil + H2O <=> 3-Ureidopropionate (R02269, EC 3.5.2.2). Catalysed by dihydropyrimidinase: CRMP (105145220).
3. 3-Ureidopropionate => beta-Alanine. 3-Ureidopropionate + H2O <=> beta-Alanine + CO2 + Ammonia (R00905, EC 3.5.1.6). Catalysed by beta-ureidopropionase: pyd3 (105143602).
4. New starting compound: Thymine => (R)-5,6-Dihydrothymine. (R)-5,6-Dihydrothymine + NADP+ <=> Thymine + NADPH + H+ (R01415, EC 1.3.1.2). Catalysed by dihydropyrimidine dehydrogenase (NADP+): su(r).
5. (R)-5,6-Dihydrothymine => (R)-3-Ureidoisobutyrate. (R)-5,6-Dihydrothymine + H2O <=> (R)-3-Ureidoisobutyrate (R03055, EC 3.5.2.2). Catalysed by dihydropyrimidinase: CRMP.
6. (R)-3-Ureidoisobutyrate => (R)-3-Amino-2-methylpropanoate. (R)-3-Ureidoisobutyrate + H2O <=> (R)-3-Amino-2-methylpropanoate + CO2 + Ammonia (R04666, EC 3.5.1.6). Catalysed by beta-ureidopropionase: pyd3.

## Further reactions
L-Valine <=> 3-Methyl-2-oxobutanoic acid. L-Valine + 2-Oxoglutarate <=> 3-Methyl-2-oxobutanoic acid + L-Glutamate (R01214, EC 2.6.1.42). Catalysed by branched-chain amino acid aminotransferase: Bcat (105147259).
L-Aspartate => beta-Alanine. L-Aspartate <=> beta-Alanine + CO2 (R00489, EC 4.1.1.11). Catalysed by sulfinoalanine decarboxylase / aspartate 1-decarboxylase: 105154714, black (105145349), 105154715.
3-Aminopropanal => beta-Alanine. 3-Aminopropanal + NAD+ + H2O <=> beta-Alanine + NADH + H+ (R00904, EC 1.2.1.3). Catalysed by aldehyde dehydrogenase (NAD+): 105147180, Aldh (105148298).
Pantetheine => Pantetheine 4'-phosphate. ATP + Pantetheine <=> ADP + Pantetheine 4'-phosphate (R02971, EC 2.7.1.33). Catalysed by type II pantothenate kinase: fbl.
N-((R)-Pantothenoyl)-L-cysteine => (R)-4'-Phosphopantothenoyl-L-cysteine. ATP + N-((R)-Pantothenoyl)-L-cysteine <=> ADP + (R)-4'-Phosphopantothenoyl-L-cysteine (R04391, EC 2.7.1.33). Catalysed by type II pantothenate kinase: fbl.

Name of this pathway: Pantothenate and CoA biosynthesis - Acromyrmex echinatior (Panamanian leafcutter ant)
KEGG pathway aec00770
Class: Metabolism > Metabolism of cofactors and vitamins

## Modules complete in this genome
Pyrimidine degradation, uracil => beta-alanine, thymine => 3-aminoisobutanoate (M00046)
Coenzyme A biosynthesis, pantothenate => CoA (M00120)
